Protein biosynthesis > ribosome biogenesis > large ribosomal subunit (LSU) > LSU proteome > component RPL27
Cardamine hirsuta, MapMan bin assignment (PLAZA 5.0)

Identifier: 17.1.2.1.27
Parent bin: Protein biosynthesis > ribosome biogenesis > large ribosomal subunit (LSU) > LSU proteome

Genes assigned to this bin (2):
- CARHR098120
- CARHR221690
